L-lysine biosynthesis via DAP pathway in Clostridium chauvoei JF4335

Class: Amino-acid biosynthesis. Proteins placed by automatic annotation (unreviewed entries).

Sub-pathway: (S)-tetrahydrodipicolinate from L-aspartate
Step 1 of 4: aspartate kinase (EC 2.7.2.4). Genes: CCH01_12580 (S6EK64)
  L-aspartate + ATP = 4-phospho-L-aspartate + ADP [RHEA:23776]
Step 2 of 4: aspartate-semialdehyde dehydrogenase (EC 1.2.1.11). Genes: asd (CCH01_15890, S6FMY0)
  L-aspartate 4-semialdehyde + phosphate + NADP(+) = 4-phospho-L-aspartate + NADPH + H(+) [RHEA:24284]
Step 3 of 4: 4-hydroxy-tetrahydrodipicolinate synthase (EC 4.3.3.7). Genes: dapA (CCH01_15900, S6ES00)
  L-aspartate 4-semialdehyde + pyruvate = (2S,4S)-4-hydroxy-2,3,4,5-tetrahydrodipicolinate + H2O + H(+) [RHEA:34171]
Step 4 of 4: 4-hydroxy-tetrahydrodipicolinate reductase (EC 1.17.1.8). Genes: dapB (CCH01_15910, S6F075)
  (S)-2,3,4,5-tetrahydrodipicolinate + NAD(+) + H2O = (2S,4S)-4-hydroxy-2,3,4,5-tetrahydrodipicolinate + NADH + H(+) [RHEA:35323]
  (S)-2,3,4,5-tetrahydrodipicolinate + NADP(+) + H2O = (2S,4S)-4-hydroxy-2,3,4,5-tetrahydrodipicolinate + NADPH + H(+) [RHEA:35331]

Sub-pathway: DL-2,6-diaminopimelate from (S)-tetrahydrodipicolinate
Step 1 of 1: diaminopimelate dehydrogenase (EC 1.4.1.16). Genes: CCH01_10200 (A0A1U6J7J1)
  meso-2,6-diaminopimelate + NADP(+) + H2O = (S)-2-amino-6-oxoheptanedioate + NH4(+) + NADPH + H(+) [RHEA:13561]
